One subsystem of Gut microbiome atlas model msp_0576, a genome-scale metabolic model of unclassified Roseburia (metagenomic species pangenome msp_0576): 3 reactions.
The model file names no subsystems; reactions are grouped by the subsystem or pathway that their identifiers have in BiGG, VMH, KEGG or MetaCyc, so a group may be only a fragment of its pathway.

- NADPH + H+ + Geranylgeranyl diphosphate => NADP + Dihydrogeranylgeranyl diphosphate in the cytosol. dihydrogeranylgeranyl-diphosphate:NADP+ oxidoreductase (EC 1.3.1.-), no gene assigned.
- NADPH + H+ + Dihydrogeranylgeranyl diphosphate <=> NADP + Tetrahydrogeranylgeranyl diphosphate in the cytosol. tetrahydrogeranylgeranyl-diphosphate:NADP+ oxidoreductase (EC 1.3.1.-), no gene assigned.
- NADPH + H+ + Tetrahydrogeranylgeranyl diphosphate <=> NADP + Phytyl diphosphate in the cytosol. phytyl-diphosphate:NADP+ oxidoreductase (EC 1.3.1.-), no gene assigned.

Subsystem: phytyl diphosphate biosynthesis